Thiamine diphosphate biosynthesis in Labilithrix luteola

Class: Cofactor biosynthesis. Proteins placed by automatic annotation (unreviewed entries).

Sub-pathway: 4-methyl-5-(2-phosphoethyl)-thiazole from 5-(2-hydroxyethyl)-4-methylthiazole
Step 1 of 1: hydroxyethylthiazole kinase (EC 2.7.1.50). Genes: thiM (AKJ09_06934, A0A0K1Q363)
  5-(2-hydroxyethyl)-4-methylthiazole + ATP = 4-methyl-5-(2-phosphooxyethyl)-thiazole + ADP + H(+) [RHEA:24212]

Sub-pathway: thiamine phosphate from 4-amino-2-methyl-5-diphosphomethylpyrimidine and 4-methyl-5-(2-phosphoethyl)-thiazole
Step 1 of 1: thiamine phosphate synthase (EC 2.5.1.3). Genes: thiE (AKJ09_06935, A0A0K1Q3R1)
  2-[(2R,5Z)-2-carboxy-4-methylthiazol-5(2H)-ylidene]ethyl phosphate + 4-amino-2-methyl-5-(diphosphooxymethyl)pyrimidine + 2 H(+) = thiamine phosphate + CO2 + diphosphate [RHEA:47844]
  4-methyl-5-(2-phosphooxyethyl)-thiazole + 4-amino-2-methyl-5-(diphosphooxymethyl)pyrimidine + H(+) = thiamine phosphate + diphosphate [RHEA:22328]
  2-(2-carboxy-4-methylthiazol-5-yl)ethyl phosphate + 4-amino-2-methyl-5-(diphosphooxymethyl)pyrimidine + 2 H(+) = thiamine phosphate + CO2 + diphosphate [RHEA:47848]
Step 1 of 1: thiamine phosphate synthase (EC 2.5.1.3). Genes: thiE (AKJ09_07863, A0A0K1Q721)
  2-(2-carboxy-4-methylthiazol-5-yl)ethyl phosphate + 4-amino-2-methyl-5-(diphosphooxymethyl)pyrimidine + 2 H(+) = thiamine phosphate + CO2 + diphosphate [RHEA:47848]
  2-[(2R,5Z)-2-carboxy-4-methylthiazol-5(2H)-ylidene]ethyl phosphate + 4-amino-2-methyl-5-(diphosphooxymethyl)pyrimidine + 2 H(+) = thiamine phosphate + CO2 + diphosphate [RHEA:47844]
  4-methyl-5-(2-phosphooxyethyl)-thiazole + 4-amino-2-methyl-5-(diphosphooxymethyl)pyrimidine + H(+) = thiamine phosphate + diphosphate [RHEA:22328]

Sub-pathway: thiamine diphosphate from thiamine phosphate
Step 1 of 1: thiamine-phosphate kinase (EC 2.7.4.16). Genes: thiL (AKJ09_07722, A0A0K1Q5Q3)
  thiamine phosphate + ATP = thiamine diphosphate + ADP [RHEA:15913]

Not placed at a step:
Member: phosphomethylpyrimidine synthase (EC 4.1.99.17). Genes: thiC (AKJ09_06936, A0A0K1Q3G7)
  5-amino-1-(5-phospho-beta-D-ribosyl)imidazole + S-adenosyl-L-methionine = 4-amino-2-methyl-5-(phosphooxymethyl)pyrimidine + CO + 5'-deoxyadenosine + formate + L-methionine + 3 H(+) [RHEA:24840]
Member: thiazole synthase (EC 2.8.1.10). Genes: thiG (AKJ09_08886, A0A0K1Q924)
  [ThiS sulfur-carrier protein]-C-terminal-Gly-aminoethanethioate + 2-iminoacetate + 1-deoxy-D-xylulose 5-phosphate = [ThiS sulfur-carrier protein]-C-terminal Gly-Gly + 2-[(2R,5Z)-2-carboxy-4-methylthiazol-5(2H)-ylidene]ethyl phosphate + 2 H2O + H(+) [RHEA:26297]
Other members. Genes: AKJ09_03112 (A0A0K1PSD5), AKJ09_04194 (A0A0K1PVH3)
